Pathway: Arginine biosynthesis - Zonotrichia leucophrys gambelii (white-crowned sparrow)
KEGG pathway zle00220
Organism: Zonotrichia leucophrys gambelii (white-crowned sparrow) (Eukaryotes > Animals > Birds > Passeriformes)
Derived from the reference map by orthology, which does not show that the pathway is active here.
Only part of this genome's gene assignments is listed here.
Class: Metabolism > Amino acid metabolism

## Urea cycle (module M00029, partly present)
1) Ammonia => Carbamoyl phosphate. 2 ATP + Ammonia + CO2 + H2O <=> 2 ADP + Orthophosphate + Carbamoyl phosphate (R00149, EC 6.3.4.16). Catalysed by carbamoyl-phosphate synthase (ammonia): CPS1 (135450165).
2) Carbamoyl phosphate + L-Ornithine => L-Citrulline. Carbamoyl phosphate + L-Ornithine <=> Orthophosphate + L-Citrulline (R01398, EC 2.1.3.3). Catalysed by ornithine carbamoyltransferase: OTC (135445865).
3) L-Citrulline + L-Aspartate => N-(L-Arginino)succinate. ATP + L-Citrulline + L-Aspartate <=> AMP + Diphosphate + N-(L-Arginino)succinate (R01954, EC 6.3.4.5). Catalysed by argininosuccinate synthase: ASS1 (135455060).
4) N-(L-Arginino)succinate => L-Arginine + Fumarate. Reaction R01086.
5) L-Arginine => L-Ornithine + Urea. L-Arginine + H2O <=> L-Ornithine + Urea (R00551, EC 3.5.3.1). Catalysed by arginase: ARG2 (135448064).

## Ornithine-ammonia cycle (module M00978, partly present)
1) Ammonia => L-Glutamine. ATP + L-Glutamate + Ammonia <=> ADP + Orthophosphate + L-Glutamine (R00253, EC 6.3.1.2). Catalysed by glutamine synthetase: GLUL (135450798), 135455090.
2) L-Glutamine => Carbamoyl phosphate. 2 ATP + L-Glutamine + HCO3- + H2O <=> 2 ADP + Orthophosphate + L-Glutamate + Carbamoyl phosphate (R00575, EC 6.3.5.5). Catalysed by carbamoyl-phosphate synthase / aspartate carbamoyltransferase / dihydroorotase: CAD (135446278).
3) Carbamoyl phosphate => L-Citrulline. Reaction R01398 (OTC), as in step 2 of module M00029.
4) L-Citrulline => N-(L-Arginino)succinate. Reaction R01954 (ASS1), as in step 3 of module M00029.
5) N-(L-Arginino)succinate => L-Arginine. Reaction R01086.
6) L-Arginine => CO2 + Ammonia. Reaction R13308.

## Further reactions
* N-Acetylornithine => L-Ornithine. N-Acetylornithine + H2O <=> Acetate + L-Ornithine (R00669, EC 3.5.1.14). Catalysed by aminoacylase: ACY1 (135453130).
* L-Glutamate <=> Ammonia. L-Glutamate + NAD+ + H2O <=> 2-Oxoglutarate + Ammonia + NADH + H+ (R00243, EC 1.4.1.3). Catalysed by glutamate dehydrogenase (NAD(P)+): GLUD1 (135449520).
* L-Glutamate <=> Ammonia. L-Glutamate + NADP+ + H2O <=> 2-Oxoglutarate + Ammonia + NADPH + H+ (R00248, EC 1.4.1.3). Catalysed by glutamate dehydrogenase (NAD(P)+): GLUD1.
* L-Arginine <=> L-Citrulline. 2 L-Arginine + 4 Oxygen + 3 NADPH + 3 H+ <=> 2 Nitric oxide + 2 L-Citrulline + 3 NADP+ + 4 H2O (R00557, EC 1.14.13.39). Catalysed by nitric-oxide synthase, brain: NOS1 (135454488); nitric-oxide synthase, inducible: NOS2 (135455881); nitric-oxide synthase, endothelial: NOS3 (135443479).
* L-Glutamine => Ammonia. L-Glutamine + H2O <=> L-Glutamate + Ammonia (R00256, EC 3.5.1.2, 6.3.5.5). Catalysed by glutaminase: GLS (135450594); carbamoyl-phosphate synthase / aspartate carbamoyltransferase / dihydroorotase: CAD.
* 2-Oxoglutarate => L-Glutamate. L-Alanine + 2-Oxoglutarate <=> Pyruvate + L-Glutamate (R00258, EC 2.6.1.2). Catalysed by alanine transaminase: GPT2 (135452908), GPT (135461177).
* 2-Oxoglutarate => L-Glutamate. L-Aspartate + 2-Oxoglutarate <=> Oxaloacetate + L-Glutamate (R00355, EC 2.6.1.1). Catalysed by aspartate aminotransferase, cytoplasmic: GOT1 (135449415); aspartate aminotransferase, mitochondrial: GOT2 (135452748).
